Solute transport > carrier-mediated transport > MFS superfamily
Spirodela polyrhiza, MapMan bin assignment (PLAZA 5.0)

Identifier: 24.2.2
Parent bin: Solute transport > carrier-mediated transport
Child terms with annotated genes: Solute transport > carrier-mediated transport > MFS superfamily > SP family (19); Solute transport > carrier-mediated transport > MFS superfamily > nitrate transporter (NRT2) (2); Solute transport > carrier-mediated transport > MFS superfamily > N-acetylglucosamine transporter (NGT) (1); Solute transport > carrier-mediated transport > MFS superfamily > organic anion transporter (OATP) (2); Solute transport > carrier-mediated transport > MFS superfamily > iron-regulated metal cation transporter (FPN) (2); Solute transport > carrier-mediated transport > MFS superfamily > ATP:ADP antiporter (NTT) (1); Solute transport > carrier-mediated transport > MFS superfamily > molybdate anion transporter (MOT2) (3); Solute transport > carrier-mediated transport > MFS superfamily > anion transporter (Fabaceae-N70) (15); Solute transport > carrier-mediated transport > MFS superfamily > solute transporter (UNE2) (2); Solute transport > carrier-mediated transport > MFS superfamily > DHA-1 family (14); Solute transport > carrier-mediated transport > MFS superfamily > OCT family (5); Solute transport > carrier-mediated transport > MFS superfamily > sugar transporter (SUT/SUC) (2); Solute transport > carrier-mediated transport > MFS superfamily > small solute transporter (BT1) (4); Solute transport > carrier-mediated transport > MFS superfamily > phosphate transporter (PHT1) (3); Solute transport > carrier-mediated transport > MFS superfamily > phosphate transporter (PHT4) (6); Solute transport > carrier-mediated transport > MFS superfamily > organic phosphate/glycerol-3-phosphate permease (G3P) (4); Solute transport > carrier-mediated transport > MFS superfamily > anion transporter (NRT1/PTR) (40)

Solute transport > carrier-mediated transport > MFS superfamily > SP family (19):
Spipo2G0101900 Spipo11G0047400 Spipo2G0102000 Spipo28G0009800 Spipo26G0003600 Spipo18G0038300 Spipo26G0000700 Spipo20G0025400 Spipo22G0039100 Spipo20G0025500 Spipo32G0011100 Spipo2G0073000 Spipo2G0072600 Spipo5G0070900 Spipo7G0002800 Spipo1G0009100 Spipo7G0052500 Spipo1G0039400 Spipo19G0033900

Solute transport > carrier-mediated transport > MFS superfamily > nitrate transporter (NRT2) (2):
Spipo19G0017400, Spipo8G0057400

Solute transport > carrier-mediated transport > MFS superfamily > N-acetylglucosamine transporter (NGT) (1):
Spipo11G0021700

Solute transport > carrier-mediated transport > MFS superfamily > organic anion transporter (OATP) (2):
Spipo3G0101600 Spipo2G0106300

Solute transport > carrier-mediated transport > MFS superfamily > iron-regulated metal cation transporter (FPN) (2):
- Spipo22G0028300
- Spipo3G0069600

Solute transport > carrier-mediated transport > MFS superfamily > ATP:ADP antiporter (NTT) (1):
Spipo14G0002000

Solute transport > carrier-mediated transport > MFS superfamily > molybdate anion transporter (MOT2) (3):
Spipo16G0022700, Spipo7G0058800, Spipo4G0047500

Solute transport > carrier-mediated transport > MFS superfamily > anion transporter (Fabaceae-N70) (15):
- Spipo10G0054200
- Spipo31G0007800
- Spipo2G0060300
- Spipo3G0088800
- Spipo11G0001300
- Spipo0G0014400
- Spipo7G0042500
- Spipo9G0060700
- Spipo3G0095000
- Spipo5G0035300
- Spipo17G0029700
- Spipo6G0060600
- Spipo4G0032800
- Spipo6G0061100
- Spipo6G0060500

Solute transport > carrier-mediated transport > MFS superfamily > solute transporter (UNE2) (2):
Spipo15G0010800 Spipo2G0100500

Solute transport > carrier-mediated transport > MFS superfamily > DHA-1 family (14):
- Spipo6G0053800
- Spipo0G0000700
- Spipo1G0071700
- Spipo16G0006600
- Spipo6G0053600
- Spipo0G0000800
- Spipo6G0053700
- Spipo6G0053900
- Spipo6G0053500
- Spipo1G0071600
- Spipo16G0016900
- Spipo6G0053400
- Spipo6G0054000
- Spipo0G0005900

Solute transport > carrier-mediated transport > MFS superfamily > OCT family (5):
Spipo10G0000500, Spipo18G0035900, Spipo7G0010300, Spipo18G0035600, Spipo16G0028400

Solute transport > carrier-mediated transport > MFS superfamily > sugar transporter (SUT/SUC) (2):
Spipo11G0051900, Spipo2G0106800

Solute transport > carrier-mediated transport > MFS superfamily > small solute transporter (BT1) (4):
- Spipo11G0060400
- Spipo5G0069400
- Spipo2G0014900
- Spipo12G0048700

Solute transport > carrier-mediated transport > MFS superfamily > phosphate transporter (PHT1) (3):
Spipo16G0039500, Spipo16G0039800, Spipo1G0022900

Solute transport > carrier-mediated transport > MFS superfamily > phosphate transporter (PHT4) (6):
Spipo17G0041700, Spipo31G0010500, Spipo22G0043400, Spipo2G0013500, Spipo22G0042500, Spipo6G0076500

Solute transport > carrier-mediated transport > MFS superfamily > organic phosphate/glycerol-3-phosphate permease (G3P) (4):
Spipo16G0012900 Spipo1G0080900 Spipo5G0013500 Spipo5G0050700

Solute transport > carrier-mediated transport > MFS superfamily > anion transporter (NRT1/PTR) (40):
- Spipo4G0105200
- Spipo22G0043000
- Spipo0G0088000
- Spipo5G0029200
- Spipo4G0106100
- Spipo29G0014800
- Spipo4G0105800
- Spipo4G0063900
- Spipo14G0009000
- Spipo4G0104600
- Spipo4G0103800
- Spipo22G0027500
- Spipo4G0003200
- Spipo4G0106600
- Spipo4G0106400
- Spipo0G0188700
- Spipo12G0038100
- Spipo15G0031400
- Spipo4G0106200
- Spipo4G0106700
- Spipo4G0104900
- Spipo4G0105100
- Spipo21G0020300
- Spipo3G0094500
- Spipo4G0104200
- Spipo1G0085300
- Spipo17G0047200
- Spipo4G0106500
- Spipo5G0063000
- Spipo4G0106300
- Spipo8G0029500
- Spipo4G0104700
- Spipo4G0105000
- Spipo2G0059000
- Spipo4G0105700
- Spipo4G0104400
- Spipo4G0105600
- Spipo10G0046000
- Spipo0G0188200
- Spipo4G0104300
